MapMan bin: Cellular respiration > tricarboxylic acid cycle > succinate dehydrogenase complex > components > iron-sulphur component *(SDH2)
Species: Solanum tuberosum
Database: MapMan bin assignment (Mercator4 v7, UniTato)
Identifier: 2.3.6.1.2
Parent bin: Cellular respiration > tricarboxylic acid cycle > succinate dehydrogenase complex > components

Genes assigned to this bin (4):
Soltu.DM.02G027980, Soltu.DM.02G033740, Soltu.DM.04G021510, Soltu.DM.04G021520
